# Multi-process regulation > G-protein-dependent signalling > heterotrimeric G-protein complex > canonical component alpha (GPA)

Organism: Salvia bowleyana
Source: MapMan bin assignment (PLAZA 5.0)

Genes assigned to this bin (1):
- SalBow4G1601

Identifier: 27.9.2.1
Parent bin: Multi-process regulation > G-protein-dependent signalling > heterotrimeric G-protein complex
